# Chloroalkane and chloroalkene degradation - Burkholderia ubonensis
KEGG pathway bub00625
Organism: Burkholderia ubonensis (Prokaryotes > Bacteria > Betaproteobacteria > Burkholderia)
Derived from the reference map by orthology, which does not show that the pathway is active here.
Class: Metabolism > Xenobiotics biodegradation and metabolism

Reactions
* Formaldehyde => Formate. Formaldehyde + NAD+ + H2O <=> Formate + NADH + H+ (R00604, EC 1.2.1.46). Catalysed by glutathione-independent formaldehyde dehydrogenase: fdhA (BW23_3486).
* 2-Chloroethanol => Chloroacetaldehyde. 2-Chloroethanol + 2 Ferricytochrome c <=> Chloroacetaldehyde + 2 Ferrocytochrome c + 2 H+ (R05285, EC 1.1.2.8). Catalysed by alcohol dehydrogenase (cytochrome c): BW23_3523.
* Chloroacetaldehyde => Chloroacetic acid. Chloroacetaldehyde + NAD+ + H2O <=> Chloroacetic acid + NADH + H+ (R05286, EC 1.2.1.3). Catalysed by aldehyde dehydrogenase (NAD+): BW23_2466, BW23_3223, BW23_5972.
* Chloroacetic acid => Glycolate. Chloroacetic acid + H2O <=> Glycolate + Hydrochloric acid (R05287, EC 3.8.1.2, 3.8.1.3). Catalysed by 2-haloacid dehalogenase: dehII (BW23_2947), dehII (BW23_4200), dehII (BW23_5963); haloacetate dehalogenase: BW23_1919.
* trans-3-Chloro-2-propene-1-ol => trans-3-Chloroallyl aldehyde. trans-3-Chloro-2-propene-1-ol + NAD+ <=> trans-3-Chloroallyl aldehyde + NADH + H+ (R05233, EC 1.1.1.1). Catalysed by S-(hydroxymethyl)glutathione dehydrogenase / alcohol dehydrogenase: BW23_2290; alcohol dehydrogenase, propanol-preferring: adhA (BW23_5205), BW23_6087.
* trans-3-Chloroallyl aldehyde => trans-3-Chloroacrylic acid. trans-3-Chloroallyl aldehyde + H2O <=> trans-3-Chloroacrylic acid + 2 H+ (R05237, EC 1.2.1.3). Catalysed by aldehyde dehydrogenase (NAD+): BW23_2466, BW23_3223, BW23_5972.
* cis-3-Chloro-2-propene-1-ol => cis-3-Chloroallyl aldehyde. cis-3-Chloro-2-propene-1-ol + NAD+ <=> cis-3-Chloroallyl aldehyde + NADH + H+ (R05234, EC 1.1.1.1). Catalysed by S-(hydroxymethyl)glutathione dehydrogenase / alcohol dehydrogenase: BW23_2290; alcohol dehydrogenase, propanol-preferring: adhA, BW23_6087.
* cis-3-Chloroallyl aldehyde => cis-3-Chloroacrylic acid. cis-3-Chloroallyl aldehyde + H2O <=> cis-3-Chloroacrylic acid + 2 H+ (R05238, EC 1.2.1.3). Catalysed by aldehyde dehydrogenase (NAD+): BW23_2466, BW23_3223, BW23_5972.

Compounds on the reference map, across all species
CO2; Acetyl-CoA; Glyoxylate; Formate; Formaldehyde; Acetaldehyde; Glycolate; Oxalate; 3-Oxopropanoate; CO; Ethylene glycol; Acetylene; Dichloromethane; Ethylene; Ethylene oxide; trans-1,3-Dichloropropene; cis-1,3-Dichloropropene; trans-3-Chloro-2-propene-1-ol; cis-3-Chloro-2-propene-1-ol; trans-3-Chloroallyl aldehyde; trans-3-Chloroacrylic acid; cis-3-Chloroacrylic acid; 1,2-Dichloroethane; 2-Chloroethanol; Chloroacetaldehyde; Chloroacetic acid; Tetrachloroethene; Trichloroethene; trans-1,2-Dichloroethene; cis-1,2-Dichloroethene; Vinyl chloride; Trichloroethanol; TCE epoxide; Dichloroacetate; Trichloroacetate; Chloral; cis-3-Chloroallyl aldehyde; 1,1,1-Trichloroethane; 1,1-Dichloroethane; Chloroethane; Chloroethylene oxide; 2-Hydroxyethyl-CoM; 2-Chloro-2-hydroxyethyl-CoM

Related pathways
* Pyruvate metabolism; Glyoxylate and dicarboxylate metabolism; Methane metabolism
